EMBL GEMs Fodinicurvata sediminis DSM 21159: Arginine and proline metabolism
Organism: Fodinicurvata sediminis DSM 21159
35 reactions and 34 genes.
The model file names no subsystems; reactions are grouped by the subsystem or pathway that their identifiers have in BiGG, VMH, KEGG or MetaCyc, so a group may be only a fragment of its pathway.

1. Acetylornithine deacetylase (ACODA), EC 3.5.1.16
   N2-Acetyl-L-ornithine + H2O → Acetate + Ornithine  (cytosol)
   Genes: WP_022727401.1 or WP_022730039.1

2. Ornithine carbamoyltransferase (OCBT), EC 2.1.3.3
   Carbamoyl phosphate + Ornithine ⇌ L-Citrulline + H+ + Phosphate  (cytosol)
   Genes: WP_022727878.1 or WP_022728603.1

3. Argininosuccinate synthase (ARGSS), EC 6.3.4.5
   L-Aspartate + ATP + L-Citrulline → AMP + N(omega)-(L-Arginino)succinate + H+ + Diphosphate  (cytosol)
   Genes: WP_022727620.1

4. Argininosuccinate lyase (ARGSL), EC 4.3.2.1
   N(omega)-(L-Arginino)succinate ⇌ L-Arginine + Fumarate  (cytosol)
   Genes: WP_022727826.1

5. Arginine decarboxylase (ARGDC), EC 4.1.1.19
   L-Arginine + H+ → Agmatine + CO2  (cytosol)

6. Ornithine cyclodeaminase (ORNCD), EC 4.3.1.12
   Ornithine → Ammonium + L-Proline  (cytosol)
   Genes: WP_022727580.1 or WP_022729633.1

7. Proline dehydrogenase (PROD2), EC 1.5.99.8
   FAD + L-Proline → 1-Pyrroline-5-carboxylate + FADH2 + H+  (cytosol)
   Genes: WP_022729294.1

8. 1-pyrroline-5-carboxylate dehydrogenase (P5CD), EC 1.5.1.12
   1-Pyrroline-5-carboxylate + 2 H2O + NAD+ → L-Glutamate + H+ + NADH  (cytosol)
   Genes: WP_022729294.1

9. N-acetylglutamate synthase (ACGS), EC 2.3.1.1
   Acetyl-CoA + L-Glutamate → N-Acetyl-L-glutamate + CoA + H+  (cytosol)
   Genes: WP_022727871.1

10. Acetylglutamate kinase (ACGK), EC 2.7.2.8
   N-Acetyl-L-glutamate + ATP → N-Acetyl-L-glutamyl 5-phosphate + ADP  (cytosol)
   Genes: WP_022727673.1

11. N-acetyl-g-glutamyl-phosphate reductase (AGPR), EC 1.2.1.38
   N-Acetyl-L-glutamate 5-semialdehyde + NADP+ + Phosphate ⇌ N-Acetyl-L-glutamyl 5-phosphate + H+ + NADPH  (cytosol)

12. Acetylornithine transaminase (ACOTA), EC 2.6.1.11
   N2-Acetyl-L-ornithine + 2-Oxoglutarate ⇌ N-Acetyl-L-glutamate 5-semialdehyde + L-Glutamate  (cytosol)
   Genes: WP_022727877.1 or WP_022728086.1

13. N-acetylornithine deacetylase (NACODA)
   N-Acetyl-L-glutamate 5-semialdehyde + H2O → Acetate + L-Glutamate 5-semialdehyde  (cytosol)
   Genes: WP_022727401.1 or WP_022730039.1

14. L-glutamate 5-semialdehyde dehydratase (spontaneous) (G5SADs)
   L-Glutamate 5-semialdehyde → 1-Pyrroline-5-carboxylate + H+ + H2O  (cytosol)
   Genes: none (spontaneous)

15. Pyrroline-5-carboxylate reductase (P5CR), EC 1.5.1.2
   1-Pyrroline-5-carboxylate + 2 H+ + NADPH → NADP+ + L-Proline  (cytosol)
   Genes: WP_022728213.1

16. Pyrroline-5-carboxylate reductase(nadh) (P5CRx), EC 1.5.99.8
   1-Pyrroline-5-carboxylate + 2 H+ + NADH → NAD+ + L-Proline  (cytosol)
   Genes: WP_022728213.1

17. Glutamate 5-kinase (GLU5K), EC 2.7.2.11
   ATP + L-Glutamate → ADP + L-Glutamate 5-phosphate  (cytosol)
   Genes: WP_022728765.1

18. Glutamate-5-semialdehyde dehydrogenase (G5SD), EC 1.2.1.41
   L-Glutamate 5-phosphate + H+ + NADPH → L-Glutamate 5-semialdehyde + NADP+ + Phosphate  (cytosol)
   Genes: WP_022728764.1

19. 2-keto-4-methylthiobutyrate transamination (UNK3), EC 2.6.1.5, 2.6.1.57
   L-Glutamate + 2-keto-4-methylthiobutyrate → 2-Oxoglutarate + L-Methionine  (cytosol)
   Genes: WP_022729808.1

20. 4-aminobutyrate transaminase (ABTA), EC 2.6.1.19
   4-Aminobutanoate + 2-Oxoglutarate → L-Glutamate + Succinic semialdehyde  (cytosol)
   Genes: WP_022728086.1 or WP_022728306.1

21. Gamma-hydroxybutyrate dehydrogenase (NADH) (GHBDHx), EC 1.1.1.61
   H+ + NADH + Succinic semialdehyde ⇌ Gamma-hydroxybutyrate + NAD+  (cytosol)
   Genes: WP_022728630.1

22. Succinate-semialdehyde dehydrogenase (NAD) (SSALx), EC 1.2.1.24
   H2O + NAD+ + Succinic semialdehyde → 2 H+ + NADH + Succinate  (cytosol)
   Genes: WP_022727193.1 or WP_022728689.1 or WP_026989126.1

23. Succinate-semialdehyde dehydrogenase (NADP) (SSALy), EC 1.2.1.79
   H2O + NADP+ + Succinic semialdehyde → 2 H+ + NADPH + Succinate  (cytosol)
   Genes: WP_022727193.1 or WP_026989126.1

24. Ornithine transaminase (ORNTA), EC 2.6.1.13
   2-Oxoglutarate + Ornithine → L-Glutamate + L-Glutamate 5-semialdehyde  (cytosol)
   Genes: WP_022727877.1 or WP_022728463.1

25. Putrescine Transaminase (PTRCTA), EC 2.6.1.82
   2-Oxoglutarate + Putrescine → 4-Aminobutanal + L-Glutamate  (cytosol)

26. Aminobutyraldehyde dehydrogenase (ABUTD), EC 1.2.1.3
   4-Aminobutanal + H2O + NAD+ → 4-Aminobutanoate + 2 H+ + NADH  (cytosol)
   Genes: WP_022729846.1

27. Ornithine Decarboxylase (ORNDC), EC 4.1.1.17
   H+ + Ornithine → CO2 + Putrescine  (cytosol)
   Genes: WP_022727128.1

28. Spermidine synthase (SPMS), EC 2.5.1.16
   S-Adenosylmethioninamine + Putrescine → 5-Methylthioadenosine + H+ + Spermidine  (cytosol)
   Genes: WP_022728239.1

29. 5  methylthioadenosine phosphorylase (MTAP), EC 2.4.2.28
   5-Methylthioadenosine + Phosphate → Adenine + 5-Methylthio-5-deoxy-D-ribose 1-phosphate  (cytosol)
   Genes: WP_022728003.1

30. 5-methylthioribose-1-phosphate isomerase (MTRI), EC 5.3.1.23
   5-Methylthio-5-deoxy-D-ribose 1-phosphate ⇌ 5-Methylthio-5-deoxy-D-ribulose 1-phosphate  (cytosol)
   Genes: WP_022727164.1

31. 5-Methylthio-5-deoxy-D-ribulose 1-phosphate dehydratase (MDRPD), EC 4.2.1.109
   5-Methylthio-5-deoxy-D-ribulose 1-phosphate → H2O + 2,3-diketo-5-methylthio-1-phosphopentane  (cytosol)

32. 2,3-diketo-5-methylthio-1-phosphopentane degradation reaction (DKMPPD3)
   3 H2O + 2 NAD+ + 2,3-diketo-5-methylthio-1-phosphopentane → Formate + 4 H+ + 2 NADH + Phosphate + 2-keto-4-methylthiobutyrate  (cytosol)

33. Adenosylmethionine decarboxylase (ADMDC), EC 4.1.1.50
   S-Adenosyl-L-methionine + H+ → S-Adenosylmethioninamine + CO2  (cytosol)
   Genes: WP_040487980.1

34. Aminopeptidase (pro-gly) (AMPTASEPG)
   H2O + L-Prolinylglycine → Glycine + L-Proline  (cytosol)
   Genes: WP_022727466.1 or WP_022728934.1 or WP_040488310.1

35. Carbamoyl-phosphate synthase (glutamine-hydrolysing) (CBPS), EC 6.3.5.5
   2 ATP + L-Glutamine + H2O + Bicarbonate → 2 ADP + Carbamoyl phosphate + L-Glutamate + 2 H+ + Phosphate  (cytosol)
   Genes: WP_022729338.1 or WP_026989094.1 or (WP_022729338.1 and WP_026989094.1)